Protein lipoylation via endogenous pathway in Parapedobacter indicus

Class: Protein modification. Proteins placed by automatic annotation (unreviewed entries).

Sub-pathway: protein N(6)-(lipoyl)lysine from octanoyl-[acyl-carrier-protein]
Step 1 of 2: lipoyl(octanoyl) transferase (EC 2.3.1.181). Genes: lipB (SAMN05444682_108258, A0A1I3Q3R1)
  octanoyl-[ACP] + L-lysyl-[protein] = N(6)-octanoyl-L-lysyl-[protein] + holo-[ACP] + H(+) [RHEA:17665]
Step 2 of 2: lipoyl synthase (EC 2.8.1.8). Genes: lipA (SAMN05444682_108249, A0A1I3Q3K6)
  [[Fe-S] cluster scaffold protein carrying a second [4Fe-4S](2+) cluster] + N(6)-octanoyl-L-lysyl-[protein] + 2 oxidized [2Fe-2S]-[ferredoxin] + 2 S-adenosyl-L-methionine + 4 H(+) = [[Fe-S] cluster scaffold protein] + N(6)-[(R)-dihydrolipoyl]-L-lysyl-[protein] + 4 Fe(3+) + 2 hydrogen sulfide + 2 5'-deoxyadenosine + 2 L-methionine + 2 reduced [2Fe-2S]-[ferredoxin] [RHEA:16585]
